NAD(+) biosynthesis in Halosimplex litoreum

Class: Cofactor biosynthesis. Proteins placed by automatic annotation (unreviewed entries).

Sub-pathway: NAD(+) from deamido-NAD(+) (ammonia route)
Step 1 of 1: NAD(+) synthase (EC 6.3.1.5). Genes: nadE (I7X12_14220, A0A7T3FWE6), nadE (I7X12_07725, A0A7T3G178), nadE (I7X12_05825, A0A7U3WBP5)
  deamido-NAD(+) + NH4(+) + ATP = AMP + diphosphate + NAD(+) + H(+) [RHEA:21188]

Sub-pathway: NAD(+) from nicotinamide D-ribonucleotide
Step 1 of 1: nicotinamide-nucleotide adenylyltransferase (EC 2.7.7.1). Genes: I7X12_05475 (A0A7T3KW67)
  beta-nicotinamide D-ribonucleotide + ATP + H(+) = diphosphate + NAD(+) [RHEA:21360]

Sub-pathway: quinolinate from iminoaspartate
Step 1 of 1: quinolinate synthase (EC 2.5.1.72). Genes: nadA (I7X12_12960, A0A7T3KTW7)
  iminosuccinate + dihydroxyacetone phosphate = quinolinate + phosphate + 2 H2O + H(+) [RHEA:25888]

Sub-pathway: nicotinate D-ribonucleotide from quinolinate
Step 1 of 1: nicotinate-nucleotide diphosphorylase (carboxylating) (EC 2.4.2.19). Genes: nadC (I7X12_12950, A0A7T3FVT7)
  nicotinate beta-D-ribonucleotide + CO2 + diphosphate = quinolinate + 5-phospho-alpha-D-ribose 1-diphosphate + 2 H(+) [RHEA:12733]

Not placed at a step:
Other members. Genes: I7X12_12955 (A0A7T3FVZ6)
